A KEGG organism pathway
Organism: Pseudopedobacter saltans (Prokaryotes > Bacteria > Bacteroidota > Pseudopedobacter)
Projected from a reference pathway through KEGG orthologs, so not all of it need apply to this organism.

Reactions:
* Malonyl-CoA + Acyl-carrier protein => Malonyl-[acyl-carrier protein]. Malonyl-CoA + Acyl-carrier protein <=> CoA + Malonyl-[acyl-carrier protein] (R01626, EC 2.3.1.39). Catalysed by [acyl-carrier-protein] S-malonyltransferase: Pedsa_2883.
* Apo-[acyl-carrier protein] => Acyl-carrier protein. CoA + Apo-[acyl-carrier protein] <=> Adenosine 3',5'-bisphosphate + Acyl-carrier protein (R01625, EC 2.7.8.7). Catalysed by holo-[acyl-carrier protein] synthase: Pedsa_0668.

Other genes on the map:
* Pedsa_0665: acyl carrier protein [K02078]
* Pedsa_2757: acyl carrier protein [K02078]
* Pedsa_2278: acyl-(acyl-carrier-protein) desaturase [K03921; EC 1.14.19.2, 1.14.19.11, 1.14.19.26]

The pathway described above: Mycolic acid biosynthesis - Pseudopedobacter saltans
KEGG pathway psn00074
Class: Metabolism > Lipid metabolism
